Pentose phosphate pathway in Aspergillus candidus

Class: Carbohydrate degradation. Proteins placed by automatic annotation (unreviewed entries).

Sub-pathway: D-ribose 5-phosphate from D-ribulose 5-phosphate (non-oxidative stage)
Step 1 of 1: ribose-5-phosphate isomerase (EC 5.3.1.6). Genes: BDW47DRAFT_110138 (A0A2I2F4Q6)
  aldehydo-D-ribose 5-phosphate = D-ribulose 5-phosphate [RHEA:14657]

Sub-pathway: D-glyceraldehyde 3-phosphate and beta-D-fructose 6-phosphate from D-ribose 5-phosphate and D-xylulose 5-phosphate (non-oxidative stage)
Step 2 of 3: transaldolase (EC 2.2.1.2). Genes: BDW47DRAFT_106181 (A0A2I2FBJ5)
  D-sedoheptulose 7-phosphate + D-glyceraldehyde 3-phosphate = D-erythrose 4-phosphate + beta-D-fructose 6-phosphate [RHEA:17053]

Sub-pathway: D-ribulose 5-phosphate from D-glucose 6-phosphate (oxidative stage)
Step 1 of 3: glucose-6-phosphate dehydrogenase (NADP(+)) (EC 1.1.1.49); glucose-6-phosphate dehydrogenase [NAD(P)(+)] (EC 1.1.1.363). Genes: BDW47DRAFT_117383 (A0A2I2FCM3)
  D-glucose 6-phosphate + NADP(+) = 6-phospho-D-glucono-1,5-lactone + NADPH + H(+) [RHEA:15841]
Step 3 of 3: phosphogluconate dehydrogenase (NADP(+)-dependent, decarboxylating) (EC 1.1.1.44). Genes: BDW47DRAFT_65066 (A0A2I2FKL8)
  6-phospho-D-gluconate + NADP(+) = D-ribulose 5-phosphate + CO2 + NADPH [RHEA:10116]

Sub-pathway: D-xylulose 5-phosphate from D-ribulose 5-phosphate (non-oxidative stage)
Step 1 of 1: ribulose-phosphate 3-epimerase (EC 5.1.3.1). Genes: BDW47DRAFT_107396 (A0A2I2F927)
  D-ribulose 5-phosphate = D-xylulose 5-phosphate [RHEA:13677]

Not placed at a step:
Other members. Genes: BDW47DRAFT_99715 (A0A2I2FKQ6)
